# DNA damage response > nonhomologous end-joining (NHEJ) repair > LIG4-XRCC4 ligase complex

Organism: Tarenaya hassleriana
Source: MapMan bin assignment (PLAZA 5.0)

DNA damage response > nonhomologous end-joining (NHEJ) repair > LIG4-XRCC4 ligase complex > DNA ligase component LIG4 (1):
THA.LOC104817773

DNA damage response > nonhomologous end-joining (NHEJ) repair > LIG4-XRCC4 ligase complex > component XRCC4 (1):
THA.LOC104808600

Identifier: 14.4.3
Parent bin: DNA damage response > nonhomologous end-joining (NHEJ) repair
Child terms with annotated genes: DNA damage response > nonhomologous end-joining (NHEJ) repair > LIG4-XRCC4 ligase complex > DNA ligase component LIG4 (1); DNA damage response > nonhomologous end-joining (NHEJ) repair > LIG4-XRCC4 ligase complex > component XRCC4 (1)
